Clusters of the STRING functional association network
Organism: Vibrio mediterranei
Each line gives the genes, then the name.

pstB, pstA_1, pstC_1, pstS_1, pstS1_1, pstS1_2, pstC_2, pstC_3, pstB3_1, pstB3_2, pstA_2, pstC_4, pstS1_3, ppx, ppk, pstC_5, pstA_3, pstB3_3, phoU, gppA -> Phosphate ion transport
pstS1_1, pstS1_2, pstC_2, pstC_3, pstB3_1, pstB3_2, pstA_2, pstC_4, pstS1_3, pstC_5, pstA_3, pstB3_3, phoU -> Phosphate ion transport
pstS1_1, pstC_5, pstA_3, pstB3_3, phoU -> Phosphate transport, and Phosphate ion binding
sbcD, sbcC, helD, polB, topB, mutS, ygdG, ligA_2, polA, recQ_3, mutL -> Mixed, incl. DNA damage sensor activity, and Helix-hairpin-helix class 2 (Pol1 family) motifs
polB, mutS, ygdG, ligA_2, polA, mutL -> Helix-hairpin-helix class 2 (Pol1 family) motifs, and Mismatched DNA binding
yhbU_3, rdgC, phoB, phoR, pstS_2 -> Mixed, incl. PAS fold, and Peptidase family U32
bepF_1, bepG_1, swrC_1, mexA, bepF_2, bepF_3, czcA_1, mdtA_1, czcA_2, ttgI_1, mdtA_2, mdtC, SBO09867.1, tolC_1, tag, czcA_3, srpA_1, ttgG, mdtA_4, acrF, bepE_1, mdtA_5, macB_2, macB_3, macB_4, tolC_2, macA_1, SBO10947.1, SBO10948.1, SBO10949.1, SBO10950.1, SBO11136.1, srpA_2, cnrA, bepF_4, bepG_2, bepE_2, SBO11372.1, SBO11373.1, aaeA_3, SBO11375.1, ttgI_2, aaeB_1, tolC_4, swrC_2, macA_2, tolC_5, mdtA_6, bepE_3, macA_3, SBO12672.1, aaeA_5, aaeB_3, bepE_4, mdtA_7, bepE_5, srpA_3 -> Mixed, incl. Biotin-lipoyl like, and Xenobiotic transport
bepF_1, bepG_1, swrC_1, mexA, bepF_2, bepF_3, czcA_1, mdtA_1, czcA_2, ttgI_1, mdtA_2, mdtC, SBO09867.1, tolC_1, tag, czcA_3, srpA_1, ttgG, mdtA_4, acrF, bepE_1, mdtA_5, macB_2, macB_3, macB_4, tolC_2, macA_1, SBO10947.1, SBO10948.1, SBO10949.1, SBO10950.1, SBO11136.1, srpA_2, cnrA, bepF_4, bepG_2, bepE_2, tolC_4, swrC_2, macA_2, tolC_5, mdtA_6, bepE_3, macA_3, bepE_4, mdtA_7, bepE_5, srpA_3 -> Mixed, incl. Biotin-lipoyl like, and Xenobiotic transport
bepF_1, bepG_1, swrC_1, mexA, bepF_2, bepF_3, czcA_1, mdtA_1, czcA_2, ttgI_1, tag, czcA_3, srpA_1, ttgG, mdtA_4, acrF, bepE_1, mdtA_5, SBO11136.1, srpA_2, cnrA, bepF_4, bepG_2, bepE_2, tolC_4, swrC_2, macA_2, tolC_5, mdtA_6, bepE_3, macA_3, bepE_4, mdtA_7, bepE_5, srpA_3 -> Mixed, incl. Biotin-lipoyl like, and AcrB/AcrD/AcrF family
bepF_1, bepG_1, swrC_1, mexA, bepF_2, bepF_3, czcA_1, mdtA_1, czcA_2, ttgI_1, mdtA_4, acrF, bepE_1, mdtA_5, bepF_4, bepG_2, bepE_2, tolC_4, swrC_2, macA_2, tolC_5, mdtA_6, bepE_3, macA_3, bepE_4, mdtA_7, bepE_5, srpA_3 -> HlyD family secretion protein, and AcrB/AcrD/AcrF family
bepF_1, bepG_1, swrC_1, mexA, bepF_2, bepF_3, czcA_1, mdtA_1, czcA_2, ttgI_1, mdtA_4, acrF, bepE_1, mdtA_5, bepE_2, swrC_2, macA_2 -> HlyD family secretion protein, and AcrB/AcrD/AcrF family
swrC_1, mexA, bepF_2, bepF_3, czcA_1, mdtA_4, acrF, bepE_1, mdtA_5, bepE_2, swrC_2, macA_2 -> AcrB/AcrD/AcrF family, and HlyD family secretion protein
bepF_2, bepF_3, czcA_1, bepE_1, mdtA_5, swrC_2, macA_2 -> Mixed, incl. Barrel-sandwich domain of CusB or HlyD membrane-fusion, and MMPL family
bepF_1, bepG_1, mdtA_1, czcA_2, ttgI_1 -> Mixed, incl. Palmitate, and RND efflux pump, membrane fusion protein, barrel-sandwich domain
bepF_4, bepG_2, tolC_4, tolC_5, mdtA_6, bepE_3, macA_3, bepE_4, mdtA_7, bepE_5, srpA_3 -> beta-Lactam resistance, and Multidrug efflux transporter AcrB TolC docking domain, DN/DC subdomains
tolC_4, tolC_5, macA_3, bepE_4, mdtA_7 -> Efflux pump complex, and AcrB/AcrD/AcrF family
macB_2, macB_3, macB_4, tolC_2, macA_1 -> MacB-like periplasmic core domain, and RND efflux pump, membrane fusion protein, barrel-sandwich domain
SBO11372.1, SBO11373.1, aaeA_3, ttgI_2, aaeB_1 -> Mixed, incl. Potassium channel domain, and Transmembrane protein TqsA-like
SBO10775.1, cusA, cusB, SBO10778.1, mco -> Mixed, incl. Cupredoxin, and AcrB/AcrD/AcrF family
SBO11105.1, SBO11106.1, SBO11107.1, ttgE, aaeA_1 -> Mixed, incl. Linear amide C-N hydrolases, choloylglycine hydrolase family, and AcrB/AcrD/AcrF family
acnR, mdtA_3, ttgB, SBO10143.1, SBO10144.1 -> Mixed, incl. Acid phosphatase homologues, and Protein export membrane protein
hcpC, SBO10934.1, SBO11278.1, mepM_4, SBO11280.1, aaeA_2, ybhF_1, ybhS, leuO_12, SBO11539.1, SBO11540.1, mdtN, SBO11542.1, SBO11543.1, mhqN -> Mixed, incl. CAAX-box protein processing, and ABC-2 type transporter
SBO10934.1, aaeA_2, ybhF_1, ybhS, leuO_12, SBO11539.1, SBO11540.1, mdtN, SBO11542.1, SBO11543.1 -> Mixed, incl. ABC-2 type transporter, and ABC-2 transporter
SBO11539.1, SBO11540.1, mdtN, SBO11542.1, SBO11543.1 -> ABC-2 type transporter, and Membrane fusion protein, biotin-lipoyl like domain
uspF, SBO10114.1, SBO10115.1, mdtB, mdtE -> Mixed, incl. Patched family, and TRAP transporter solute receptor, TAXI family
prtC, apxIB_1, prsE_1, bepC_1, oprF_1, SBO08115.1, SBO08960.1, hlyD_1, apxIB_2, SBO08963.1, SBO08964.1, hlyC, SBO08966.1, SBO09076.1, apxIB_3, yegE, SBO09079.1, prsE_2, SBO11116.1, SBO11117.1, icaA_2, SBO11119.1, SBO11120.1, moaA_2, cvaA, apxIB_4, lacA_2, SBO11125.1, hlyD_2, hlyB_1, hlyB_2, hlyB_3, apxIB_5, tolC_3, hlyD_3, SBO11685.1, SBO11689.1, yebS, pqiB, rlmI_2, bepC_2, oprF_5, SBO11710.1, cya, prsE_3, prsD -> Mixed, incl. ABC transporter transmembrane region, and HlyD family secretion protein
prtC, apxIB_1, prsE_1, bepC_1, oprF_1, SBO08115.1, SBO08960.1, hlyD_1, apxIB_2, SBO08963.1, SBO08964.1, hlyC, SBO08966.1, SBO09076.1, apxIB_3, yegE, SBO09079.1, prsE_2, hlyD_2, hlyB_1, hlyB_2, hlyB_3, apxIB_5, tolC_3, hlyD_3, SBO11685.1, SBO11689.1, yebS, pqiB, rlmI_2, bepC_2, oprF_5, SBO11710.1, cya, prsE_3, prsD -> Mixed, incl. ABC transporter transmembrane region, and HlyD family secretion protein
uvrB_1, uvrC, uvrB_2, uvrA, rep -> DNA excision
prtC, apxIB_1, prsE_1, bepC_1, oprF_1, SBO08115.1, SBO08960.1, hlyD_1, apxIB_2, SBO08963.1, SBO08964.1, hlyC, SBO08966.1, SBO09076.1, apxIB_3, yegE, SBO09079.1, prsE_2, hlyD_2, hlyB_1, hlyB_2, hlyB_3, apxIB_5, tolC_3, hlyD_3, cya, prsE_3, prsD -> Mixed, incl. ABC transporter transmembrane region, and HlyD family secretion protein
prtC, apxIB_1, prsE_1, bepC_1, oprF_1, SBO08115.1, SBO09076.1, apxIB_3, yegE, SBO09079.1, prsE_2, hlyD_2, hlyB_1, hlyB_2, hlyB_3, apxIB_5, tolC_3, hlyD_3, cya, prsE_3, prsD -> Mixed, incl. ABC transporter transmembrane region, and HlyD family secretion protein
SBO09076.1, apxIB_3, yegE, SBO09079.1, prsE_2, hlyD_2, hlyB_1, hlyB_2, hlyB_3, apxIB_5, tolC_3, hlyD_3, cya, prsE_3, prsD -> ABC transporter transmembrane region, and HlyD family secretion protein
SBO09076.1, hlyD_2, hlyB_1, hlyB_2, cya, prsE_3, prsD -> Mixed, incl. ABC transporter transmembrane region, and Cadherin repeats.
prtC, apxIB_1, prsE_1, bepC_1, oprF_1, SBO08115.1 -> Mixed, incl. PBP superfamily domain, and ATPase-coupled lipid transmembrane transporter activity
SBO08960.1, hlyD_1, apxIB_2, SBO08963.1, SBO08964.1, hlyC -> Mixed, incl. Peptidase C39 family, and RTX toxin acyltransferase family
SBO11116.1, SBO11117.1, icaA_2, SBO11119.1, SBO11120.1, moaA_2, cvaA, apxIB_4, lacA_2, SBO11125.1 -> Mixed, incl. Peptidase C39 family, and RTX toxin acyltransferase family
SBO11116.1, SBO11117.1, icaA_2, SBO11119.1, SBO11120.1 -> Mixed, incl. RTX toxin acyltransferase family, and Acetylglucosaminyltransferase activity
moaA_2, cvaA, apxIB_4, lacA_2, SBO11125.1 -> Mixed, incl. Peptidase C39 family, and Barrel-sandwich domain of CusB or HlyD membrane-fusion
SBO08092.1, SBO08147.1, hxuC, SBO08206.1, SBO08244.1, SBO08621.1, agaA, SBO09516.1, ale, SBO10393.1, SBO10484.1, SBO11295.1, SBO11525.1, SBO11532.1, prtG -> Mixed, incl. Domain of unknown function (DUF3943), and Cadherin repeats.
hxuC, SBO08206.1, SBO08244.1, ale, SBO11525.1, prtG -> Mixed, incl. Cadherin repeats., and Domain of unknown function (DUF4842)
SBO08092.1, SBO08621.1, SBO09516.1, SBO10484.1, SBO11295.1 -> Biosynthesis of unsaturated fatty acids, and Bacterial Ig-like domain 2
